GDP-L-fucose biosynthesis via de novo pathway in Roseicyclus mahoneyensis

Class: Nucleotide-sugar biosynthesis. Proteins placed by automatic annotation (unreviewed entries).

Sub-pathway: GDP-L-fucose from GDP-alpha-D-mannose
Step 2 of 2: GDP-L-fucose synthase (EC 1.1.1.271). Genes: fcl (C7455_107183, A0A316GI21), fcl (C7455_104191, A0A316GJ51)
  GDP-beta-L-fucose + NADP(+) = GDP-4-dehydro-alpha-D-rhamnose + NADPH + H(+) [RHEA:18885]
